Organism: Luteibaculum oceani. Proteins placed by automatic annotation (unreviewed entries).

Sub-pathway: GDP-L-fucose from GDP-alpha-D-mannose
Step 2 of 2: GDP-L-fucose synthase (EC 1.1.1.271). Genes: fcl (FRX97_00060, A0A5C6VK90)
  GDP-beta-L-fucose + NADP(+) = GDP-4-dehydro-alpha-D-rhamnose + NADPH + H(+) [RHEA:18885]

Pathway: GDP-L-fucose biosynthesis via de novo pathway (nucleotide-sugar biosynthesis) in Luteibaculum oceani.
